Transport, extracellular in Streptomyces leeuwenhoekii C34 DSM 42122 NRRL B 24963
Subsystem of EMBL GEMs Streptomyces leeuwenhoekii C34 DSM 42122 NRRL B 24963, a genome-scale metabolic model of Streptomyces leeuwenhoekii C34 DSM 42122 NRRL B 24963. It holds 40 reactions and 31 genes.
The model file names no subsystems; reactions are grouped by the subsystem or pathway that their identifiers have in BiGG, VMH, KEGG or MetaCyc, so a group may be only a fragment of its pathway.

- 4-Aminobutanoate [extracellular space] + H+ [extracellular space] <=> 4-Aminobutanoate [cytosol] + H+ [cytosol]. 4 aminobutyrate reversible transport in via proton symport, encoded by WP_047122030.1.
- Acetaldehyde [extracellular space] <=> Acetaldehyde [cytosol]. Acetaldehyde reversible transport, spontaneous (no gene).
- L-Alanine [extracellular space] + Sodium [extracellular space] => L-Alanine [cytosol] + Sodium [cytosol]. Alanine-Sodium symporter, encoded by WP_029385197.1.
- L-Arginine [extracellular space] + H+ [extracellular space] => L-Arginine [cytosol] + H+ [cytosol]. L arganine reversible transport via proton symport, encoded by WP_029382496.1.
- L-Arginine [extracellular space] <=> L-Arginine [cytosol]. ARGtiDF, encoded by WP_029381763.1.
- Benzoate [extracellular space] <=> Benzoate [cytosol]. Benzoate transport (diffusion), spontaneous (no gene).
- ATP [cytosol] + 2 Calcium [cytosol] + H2O [cytosol] => ADP [cytosol] + Phosphate [cytosol] + 2 Calcium [extracellular space] + H+ [extracellular space]. CAATPS, encoded by WP_047122042.1.
- CO2 [extracellular space] <=> CO2 [cytosol]. CO2 transporter via diffusion, spontaneous (no gene).
- Deoxyadenosine [extracellular space] + H+ [extracellular space] => Deoxyadenosine [cytosol] + H+ [cytosol]. Deoxyadenosine transport in via proton symport, encoded by WP_029385915.1.
- H+ [extracellular space] + D-Lactate [extracellular space] <=> H+ [cytosol] + D-Lactate [cytosol]. D lactate transport via proton symport, encoded by WP_029384353.1.
- ATP [cytosol] + H2O [cytosol] + Deoxyribose [extracellular space] => ADP [cytosol] + H+ [cytosol] + Phosphate [cytosol] + Deoxyribose [cytosol]. Deoxyribose transport via ABC system, encoded by WP_029384568.1 and WP_029384571.1 and WP_029386919.1.
- Ethanolamine [extracellular space] <=> Ethanolamine [cytosol]. Ethanolamine transport via diffusion  extracellular, no gene assigned.
- D-Glucose [extracellular space] + H+ [extracellular space] => D-Glucose [cytosol] + H+ [cytosol]. D-glucose transport in via proton symport, encoded by WP_099053820.1.
- D-Glyceraldehyde [extracellular space] <=> D-Glyceraldehyde [cytosol]. Glyceraldehyde facilitated diffusion, encoded by WP_029386789.1.
- Glycolate [extracellular space] + H+ [extracellular space] <=> Glycolate [cytosol] + H+ [cytosol]. Glycolate transport via proton symport, reversible, encoded by WP_029384353.1.
- Glycerol [cytosol] <=> Glycerol [extracellular space]. Glycerol transport via channel, encoded by WP_029386789.1.
- Glycine [extracellular space] + H+ [extracellular space] <=> Glycine [cytosol] + H+ [cytosol]. Glycine reversible transport via proton symport, encoded by WP_029381661.1.
- Guanosine [extracellular space] + H+ [extracellular space] => Guanosine [cytosol] + H+ [cytosol]. Guanosine transport in via proton symport, encoded by WP_029385915.1.
- Guanine [extracellular space] + H+ [extracellular space] => Guanine [cytosol] + H+ [cytosol]. Guanine reversible transport via proton symport, encoded by WP_029385603.1.
- H2O [extracellular space] <=> H2O [cytosol]. H2O transport via diffusion, spontaneous (no gene).
- Hydrogen sulfide [extracellular space] <=> Hydrogen sulfide [cytosol]. H2St, spontaneous (no gene).
- H+ [extracellular space] + Hypoxanthine [extracellular space] => H+ [cytosol] + Hypoxanthine [cytosol]. Hypoxanthine reversible transport via proton symport, encoded by WP_029385603.1.
- H+ [extracellular space] + Potassium [extracellular space] => H+ [cytosol] + Potassium [cytosol]. Potassium reversible transport  via proton symport, encoded by WP_029381683.1 or WP_029387192.1.
- H+ [extracellular space] + L-Lactate [extracellular space] <=> H+ [cytosol] + L-Lactate [cytosol]. L lactate reversible transport via proton symport, encoded by WP_029382978.1 or WP_029384353.1.
- H+ [extracellular space] + L-Lysine [extracellular space] => H+ [cytosol] + L-Lysine [cytosol]. L lysine reversible transport via proton symport, encoded by WP_047122254.1.
- L-Lysine [extracellular space] <=> L-Lysine [cytosol]. LYStiDF, encoded by WP_029381763.1.
- Sodium [cytosol] + H+ [extracellular space] => H+ [cytosol] + Sodium [extracellular space]. Sodium proton antiporter  HNA is 11, encoded by WP_029382401.1 or WP_029383215.1.
- Ammonium [extracellular space] <=> Ammonium [cytosol]. Ammonia reversible transport, encoded by WP_029385589.1 (can also be spontaneous).
- NMN [extracellular space] => NMN [cytosol]. NMN permease, encoded by WP_029383010.1.
- Nitric oxide [extracellular space] <=> Nitric oxide [cytosol]. NO transport (diffusion), no gene assigned.
- O2 [extracellular space] <=> O2 [cytosol]. O2 transport  diffusion, spontaneous (no gene).
- Ornithine [extracellular space] <=> Ornithine [cytosol]. Ornithine transport via diffusion, encoded by WP_029381763.1.
- H+ [extracellular space] + Phosphate [extracellular space] <=> H+ [cytosol] + Phosphate [cytosol]. Phosphate reversible transport via symport, encoded by WP_029382180.1.
- H+ [extracellular space] + (R)-Pantothenate [extracellular space] <=> H+ [cytosol] + (R)-Pantothenate [cytosol]. Pantothenate reversible transport via proton symport, encoded by WP_029385802.1.
- H+ [extracellular space] + L-Proline [extracellular space] <=> H+ [cytosol] + L-Proline [cytosol]. L proline reversible transport via proton symport, encoded by WP_029381661.1 or WP_029383198.1 or WP_029385614.1 or WP_047122248.1.
- H+ [extracellular space] + Pyruvate [extracellular space] <=> H+ [cytosol] + Pyruvate [cytosol]. Pyruvate transport in via proton symport, encoded by WP_029382978.1.
- Spermidine [cytosol] + H+ [extracellular space] => H+ [cytosol] + Spermidine [extracellular space]. Spermidine transport out via proton antiport, encoded by WP_029383249.1.
- H+ [extracellular space] + Succinate [extracellular space] <=> H+ [cytosol] + Succinate [cytosol]. Succinate transport via proton symport, encoded by WP_029381095.1 or WP_029387655.1.
- Urea [extracellular space] <=> Urea [cytosol]. Urea transport via facilitate diffusion, encoded by WP_029386789.1 or WP_047122169.1.
- H+ [extracellular space] + Xanthosine [extracellular space] <=> H+ [cytosol] + Xanthosine [cytosol]. Xanthosine transport in via proton symport, encoded by WP_029385915.1.